LPS O-antigen biosynthesis in Candidatus Providencia siddallii

Class: Bacterial outer membrane biogenesis. Proteins placed by automatic annotation (unreviewed entries).

Member: UDP-N-acetylglucosamine--undecaprenyl-phosphate N-acetylglucosaminephosphotransferase (EC 2.7.8.33). Genes: wecA (SOFFGTOCOR_0309, A0A0M6W9S5)
  di-trans,octa-cis-undecaprenyl phosphate + UDP-N-acetyl-alpha-D-glucosamine = N-acetyl-alpha-D-glucosaminyl-di-trans,octa-cis-undecaprenyl diphosphate + UMP [RHEA:28090]
